EMBL GEMs Mycobacterium parafortuitum CCUG 20999, a genome-scale metabolic model of Mycobacterium parafortuitum CCUG 20999: subsystems with one or two reactions
The model file names no subsystems; reactions are grouped by the subsystem or pathway that their identifiers have in BiGG, VMH, KEGG or MetaCyc, so a group may be only a fragment of its pathway.

PHAs Metabolism
1. 3 Hydroxyacyl ACPCoA Transacylase (3HAACOAT60)
   (R)-3-Hydroxyhexanoyl-[acyl-carrier protein] + CoA <-> Acyl carrier protein + (R)-Hydroxyhexanoyl-CoA  (cytosol)
2. 3R  3 Hydroxyacyl CoANADP oxidoreductase (RHACOAR60), EC 1.1.1.36
   3-Oxohexanoyl-CoA + H+ + NADPH <-> NADP+ + (R)-Hydroxyhexanoyl-CoA  (cytosol)
   Genes: WP_083143912.1

Benzoate degradation
1. 3-oxoadipyl-CoA thiolase (3OXCOAT), EC 2.3.1.174
   CoA + 3-Oxoadipyl-CoA -> Acetyl-CoA + Succinyl-CoA  (cytosol)
   Genes: WP_083141414.1 or WP_083143244.1 or WP_083143265.1 or WP_083145556.1

Urea cycle and metabolism of amino groups
1. 4-Aminobutyraldehyde:NAD+ oxidoreductase (4ABUTD), EC 1.2.1.3
   4-Aminobutanal + H2O + NADP+ -> 4-Aminobutanoate + 2 H+ + NADPH  (cytosol)
   Genes: WP_083144999.1

Aminosugars metabolism
1. Phosphoacetylglucosamine mutase (ACGAMPM), EC 5.4.2.3
   N-Acetyl-D-glucosamine 6-phosphate <-> N-Acetyl-D-glucosamine 1-phosphate  (cytosol)
   Genes: WP_083145002.1

Nucleotides and nucleic acids
1. Deoxycytidine kinase (ADADir), EC 2.7.1.145, 2.7.1.213, 2.7.1.74
   ATP + Deoxycytidine -> ADP + DCMP + H+  (cytosol)

Purine synthesis
1. Adenosine kinase (ADNK3)
   Adenosine + GTP -> AMP + GDP + H+  (cytosol)
   Genes: WP_083146021.1
2. Adenosine kinase (ADNK4)
   Adenosine + DGTP -> AMP + DGDP + H+  (cytosol)
   Genes: WP_083146021.1

Transport of unknown mechanism
1. Acetamide transport, extracellular (ADtr)
   Acetamide [extracellular space] <-> Acetamide [cytosol]

Thiamine metabolism
1. 4 amino 5 hydroxymethyl 2 methylpyrimidine synthetase (AHMMPS)
   5-amino-1-(5-phospho-D-ribosyl)imidazole + 2 H+ -> 4-Amino-5-hydroxymethyl-2-methylpyrimidine + Glycolaldehyde + Phosphate  (cytosol)

Coenzymes and prosthetic groups
1. 4 amino 5 hydroxymethyl 2 methylpyrimidine synthetase (AHMMPS_1)
   5-amino-1-(5-phospho-D-ribosyl)imidazole + H2O -> 4-Amino-5-hydroxymethyl-2-methylpyrimidine + Glycolaldehyde + 0.5 O2 + Phosphate  (cytosol)

IMP Biosynthesis
1. Phosphoribosylaminoimidazole carboxylase (AIRCr), EC 4.1.1.21
   5-amino-1-(5-phospho-D-ribosyl)imidazole + CO2 <-> 5-amino-1-(5-phospho-D-ribosyl)imidazole-4-carboxylate + H+  (cytosol)
   Genes: (WP_083143114.1 and WP_083143133.1) or (WP_083143132.1 and WP_083143133.1)

Ubiquinone Biosynthesis
1. S-adenosylmethione:2-demthylmenaquinone methyltransferase (menaquinone 8) (AMMQT8)
   2-Demethylmenaquinone 8 + S-Adenosyl-L-methionine + H+ -> S-Adenosyl-L-homocysteine + Menaquinol 8  (cytosol)
   Genes: WP_083144762.1

Starch metabolism
1. Amylose hydrolysis by alpha-1,4-amylase (AMYLe)
   199 H2O + Amylose (n=300 repeat units, alpha-1,4-glc) -> 100 D-Glucose + 100 Maltose  (extracellular space)
   Genes: WP_083145367.1

Glycine, serine and threonine metabolism
1. Betaine-aldehyde dehydrogenase (BETALDHx), EC 1.2.1.8
   Betaine aldehyde + H2O + NAD+ -> Glycine betaine + 2 H+ + NADH  (cytosol)
   Genes: WP_083141376.1 or WP_083144465.1 or WP_083145760.1 or WP_083146933.1
2. Glycine-cleavage complex (GCCa), EC 1.4.4.2
   Glycine + H+ + Lipoylprotein -> CO2 + S Aminomethyldihydrolipoylprotein  (cytosol)
   Genes: WP_083143775.1

Alternate Carbon and Nitrogen source, Amines and Polyamines Metabolism
1. Betaine-aldehyde dehydrogenase (BETALDHy), EC 1.2.1.8
   Betaine aldehyde + H2O + NADP+ -> Glycine betaine + 2 H+ + NADPH  (cytosol)
   Genes: WP_083144465.1 or WP_083145760.1 or WP_083146933.1
2. CHOLINE-SULFATASE-RXN (CHOLSH), EC 3.1.6.6
   H2O + Choline sulfate -> Choline + H+ + Sulfate  (cytosol)
   Genes: WP_083142362.1

Cellulose Metabolism
1. Celluase (CELASE2)
   2 H2O + Cellulose (n=6 repeating units) -> 3 Cellobiose  (cytosol)

Transport, ABC system
1. Choline sulfate ABC transporter (CHOLSabc)
   ATP [cytosol] + H2O [cytosol] + Choline sulfate [periplasm] -> ADP [cytosol] + H+ [cytosol] + Phosphate [cytosol] + Choline sulfate [cytosol]
   Genes: WP_083144439.1 and WP_083144441.1 and WP_083144442.1
2. Urea transport via ABC system (periplasm) (UREAabcpp)
   ATP [cytosol] + H2O [cytosol] + Urea [periplasm] -> ADP [cytosol] + H+ [cytosol] + Phosphate [cytosol] + Urea [cytosol]
   Genes: WP_083146108.1 and WP_083146650.1 and WP_083146651.1 and WP_083146652.1 and WP_083146654.1

Pyrimidine metabolism
1. DCTP deaminase (DCTPD2), EC 3.5.4.13
   CTP + H+ + H2O -> Ammonium + UTP  (cytosol)
   Genes: WP_083142338.1
2. Uridine kinase (ITP:Uridine) (URIK3), EC 2.7.1.48
   ITP + Uridine -> H+ + IDP + UMP  (cytosol)

Secondary transporters
1. 2-dehydro-3-deoxy-D-gluconate transport via proton symport, reversible (DDGLCNt2r)
   2-Dehydro-3-deoxy-D-gluconate [extracellular space] + H+ [extracellular space] <-> 2-Dehydro-3-deoxy-D-gluconate [cytosol] + H+ [cytosol]
2. D sorbitol transport in via proton symport (SBTt2)
   H+ [extracellular space] + D-Sorbitol [extracellular space] -> H+ [cytosol] + D-Sorbitol [cytosol]

Folate biosynthesis
1. Dihydroneopterin aldolase (DHNPA_1)
   Dihydroneopterin -> Glycolaldehyde + 2 Amino 4 hydroxy 6 hydroxymethyl 7 8 dihydropteridine  (cytosol)

UTP/CTP de novo Synthesis
1. DHORD3, EC 1.3.3.1
   (S)-Dihydroorotate + Menaquinone 6 <-> Orotate + Menaquinol 6  (cytosol)
   Genes: WP_083144506.1

Methane metabolism
1. Formate dehydrogenase (FDH), EC 1.2.1.2
   Formate + NAD+ -> CO2 + NADH  (cytosol)
   Genes: WP_083146484.1 and WP_083146485.1

Wood Ljungadhl Pathway
1. Formate Dehydrogenase(Ferredoxin dependent) (FDH7)
   CO2 + H+ + Ferredoxin (reduced form 4:2) -> Formate + Ferredoxin (oxidized form 4:2)  (cytosol)
   Genes: WP_083141266.1 or WP_083141437.1

Photosynthesis
1. Ferredoxin---NADP+ reductase (FNOR), EC 1.18.1.2
   H+ + NADP+ + 2 Reduced ferredoxin <-> NADPH + 2 Oxidized ferredoxin  (cytosol)
2. Mehler reaction (MEHLER), EC 1.6.3.2
   H+ + NADPH + 0.5 O2 -> H2O + NADP+  (cytosol)
   Genes: WP_083144171.1

Respiratory chain
1. FRDO, EC 1.18.1.2
   NADP+ + Reduced ferredoxin <-> H+ + NADPH + Oxidized ferredoxin  (cytosol)
   Genes: WP_083146449.1 and WP_083146452.1

One carbon pool by folate
1. Glycine cleavage complex (GCCb), EC 2.1.2.10
   5,6,7,8-Tetrahydrofolate + S Aminomethyldihydrolipoylprotein -> 5,10-Methylenetetrahydrofolate + Ammonium + Dihydrolipolprotein  (cytosol)
   Genes: WP_083146014.1 or WP_083146747.1

Galactose metabolism
1. Beta-glucuronidase (tryptophanyl) (GLCAASE3)
   H2O + Tryptophanyl-beta-D-glucuronide -> D-Glucuronate + H+ + L-Tryptophan  (cytosol)
2. Glucuronosyltransferase (tryptophanyl) (GLCURT)
   L-Tryptophan + UDP-D-glucuronate <-> UDP + Tryptophanyl-beta-D-glucuronide  (cytosol)

Glucan Metabolism
1. Glucan hydrolysis by beta-1,4- and beta-1,3 glucosidase (GLS)
   3 H2O + Beta-1,3/1,4-glucan (Barley, n=4, Glc beta1->3,4 Glc) -> 4 D-Glucose  (cytosol)
   Genes: WP_083141484.1
2. Glucan hydrolysis by beta-1,4- and beta-1,3 glucosidase (GLS2)
   5 H2O + Beta-1,3/1,4-glucan (Barley, n=6, Glc beta1->3,4 Glc) -> 6 D-Glucose  (cytosol)
   Genes: WP_083141484.1

Glyoxylate Metabolism
1. Glycerate kinase (GLYCK), EC 2.7.1.31
   ATP + (R)-Glycerate -> 3-Phospho-D-glycerate + ADP + H+  (cytosol)
   Genes: WP_083146018.1
2. OXACOAL, EC 6.2.1.8
   ATP + CoA + Oxalate -> AMP + Oxalyl-CoA + Diphosphate  (cytosol)

Glycogen Metabolism
1. Glycogen hydrolysis by samylases (GLYCOe)
   1124 H2O + Glycogen (n=1500 repeat units) (glc alpha 1,4/6 glc) -> 750 D-Glucose + 375 Maltose  (extracellular space)
   Genes: WP_083145367.1

Calvin cycle/Pentose phosphate pathway
1. Glyoxalase I; Ni-dependent (GLYOX_1), EC 4.4.1.5
   (R)-S-Lactoylglutathione <-> Reduced glutathione + Methylglyoxal  (cytosol)
   Genes: WP_083142884.1

Glutathione metabolism
1. Glutathione peridoxase (GTHPi), EC 1.11.1.9
   2 Reduced glutathione + Hydrogen peroxide -> Oxidized glutathione + 2 H2O  (cytosol)
   Genes: WP_083141836.1
2. 5-Oxoproline amidohydrolase (ATP-hydrolysing) (ir) (OPAH), EC 3.5.2.9
   ATP + 2 H2O + 5-Oxoproline -> ADP + L-Glutamate + H+ + Phosphate  (cytosol)
   Genes: WP_083146661.1 or WP_083146662.1

Tyrosine metabolism
1. 2-hydroxyhepta-2,4-diene-1,7-dioate isomerase (HHDDI)
   2-Hydroxyhepta-2-4-dienedioate <-> 2-Oxohept-3-ene-1,7-dioate  (cytosol)
   Genes: WP_083141530.1 or WP_083146104.1
2. 2-oxo-hept-3-ene-1,7-dioate hydratase (OHEDH), EC 4.2.1.-
   H2O + 2-Oxohept-3-ene-1,7-dioate -> 2,4-Dihydroxyhept-2-enedioate  (cytosol)
   Genes: WP_083141931.1

Terpenoid backbone biosynthesis
1. Hydroxymethylglutaryl-CoA lyase (HMGL), EC 4.1.3.4
   Hydroxymethylglutaryl CoA -> Acetoacetate + Acetyl-CoA  (cytosol)
   Genes: WP_083141258.1

Channel-type facilitator
1. Potassium transport out via proton antiport (Kt3r)
   Potassium [cytosol] + H+ [extracellular space] -> H+ [cytosol] + Potassium [extracellular space]
   Genes: WP_083142209.1 or WP_083142210.1 or WP_083142211.1
2. Nitrite transport, extracellular (NARK)
   Nitrite [cytosol] -> Nitrite [extracellular space]
   Genes: WP_083144511.1

Laminarine Metabolism
1. Laminaribiase (LMN2)
   H2O + Laminaribiose -> 2 D-Glucose  (cytosol)
   Genes: WP_083141484.1

Fructose and mannose metabolism
1. Mannose 1 phosphate guanylyltransferase (MAN1PT), EC 2.7.7.13
   GTP + H+ + D-Mannose 1-phosphate -> GDP-D-mannose + Diphosphate  (cytosol)
   Genes: WP_083143122.1
2. D sorbitol dehydrogenase  D fructose producing (SBTD_D2), EC 1.1.1.15
   NAD+ + D-Sorbitol -> D-Fructose + H+ + NADH  (cytosol)
   Genes: WP_083141641.1 or WP_083142697.1

Inositol phosphate metabolism
1. Myo Inositol 1 phosphate synthase (MI1PS), EC 5.5.1.4
   D-Glucose 6-phosphate -> 1D-myo-Inositol 1-phosphate  (cytosol)
   Genes: WP_083142636.1

1 2 Propanediol Catabolism
1. Methylmalonate-semialdehyde dehydrogenase (propanol) (MMSAD2), EC 1.2.1.87
   CoA + NAD+ + Propanal <-> H+ + NADH + Propanoyl-CoA  (cytosol)
   Genes: WP_083144963.1

Inositol Metabolism
1. Methylmalonate-semialdehyde dehydrogenase (malonic semialdehyde) (MMSAD3), EC 1.2.1.27
   CoA + Malonate semialdehyde + NAD+ -> Acetyl-CoA + CO2 + NADH  (cytosol)
   Genes: WP_083144963.1

Sugar Metabolism
1. MOTS
   Maltoheptaose -> Maltooligosyltrehalose  (cytosol)
   Genes: WP_083143334.1
2. MOTH
   H2O + Maltooligosyltrehalose -> Maltopentaose + Trehalose  (cytosol)
   Genes: WP_083143335.1

NAD Metabolism
1. Nicotinate-mononucleotide adenylyltransferase (NADS2), EC 6.3.5.1
   ATP + Deamino-NAD+ + L-Glutamine + H2O -> AMP + L-Glutamate + H+ + NAD+ + Diphosphate  (cytosol)
   Genes: WP_083146415.1
2. Nicotinamide ribonucleotide phosphohydrolase (NMNHYD), EC 3.1.3.5
   H2O + NMN -> Phosphate + N Ribosylnicotinamide C11H15N2O5  (cytosol)

Nicotinate and nicotinamide metabolism
1. NAPRTase (NAPRT), EC 2.4.2.11
   H+ + Nicotinate + 5-Phospho-alpha-D-ribose 1-diphosphate -> Nicotinate D-ribonucleotide + Diphosphate  (cytosol)
   Genes: WP_083145371.1

Purine metabolism
1. Nucleoside diphosphate kinase  ATPIDP (NDPK9), EC 2.7.4.6
   ATP + IDP -> ADP + ITP  (cytosol)
   Genes: WP_083146424.1

Other
1. Ammomnium proton dissociation (NH3c)
   H+ + Ammonia <-> Ammonium  (cytosol)
   Genes: none (spontaneous)

Biomass and maintenance functions
1. Nucleoside-triphosphatase (ATP) (NTP1), EC 3.6.4.9
   ATP + H2O -> ADP + H+ + Phosphate  (cytosol)
   Genes: WP_083142206.1 or WP_083142298.1 or WP_083143091.1
2. ATP maintenance requirement (ATPM), EC 3.6.1.15, 3.6.1.3, 3.6.1.5
   ATP + H2O -> ADP + H+ + Phosphate  (cytosol)
   Genes: none (spontaneous)

Photorespiration/Glyoxylate Degredation
1. Oxalate decarboxylase (OXADC), EC 4.1.1.2
   H+ + Oxalate -> CO2 + Formate  (cytosol)
   Genes: WP_083141287.1

Aromatic Acid Breakdown
1. Phenylacetic acid transport via outer membrane porin (PACt1)
   Phenylacetic acid [extracellular space] <-> Phenylacetic acid [periplasm]
   Genes: WP_083146171.1

Gluconeogenesis
1. Pyruvate dehydrogenase (lipoamide) (PDHa), EC 1.2.4.1
   H+ + Pyruvate + Lipoamide -> CO2 + S-Acetyldihydrolipoamide  (cytosol)
   Genes: WP_083142170.1
2. Pyruvate dehydrogenase (dihydrolipoamide) reversible (PDHbr), EC 2.3.1.12
   CoA + S-Acetyldihydrolipoamide <-> Acetyl-CoA + Dihydrolipoamide  (cytosol)

Respiration
1. Polyphosphate kinase (PPK2r)
   ATP + Diphosphate -> ADP + Inorganic triphosphate  (cytosol)
   Genes: WP_083141537.1 or WP_083142161.1
2. Polyphosphate kinase (PPKr)
   ATP + Phosphate -> ADP + Diphosphate  (cytosol)
   Genes: WP_083142161.1

CoA Biosynthesis
1. 4'-Phosphopantothenate:L-cysteine ligase (PPNCL3), EC 6.3.2.5
   D-4'-Phosphopantothenate + ATP + L-Cysteine -> N-((R)-4-Phosphopantothenoyl)-L-cysteine + AMP + H+ + Diphosphate  (cytosol)
   Genes: WP_083145296.1

Vitamin B6 metabolism
1. Pyridoxine oxidase (PYDXNO), EC 1.4.3.5
   O2 + Pyridoxine -> Hydrogen peroxide + Pyridoxal  (cytosol)
   Genes: WP_083144560.1 or WP_083146879.1

Pyridoxine Metabolism
1. Pyridoxal oxidase (PYDXO), EC 1.4.3.5
   2 Hydrogen peroxide + Pyridoxamine -> 2 H2O + Ammonium + 0.5 O2 + Pyridoxal  (cytosol)
   Genes: WP_083144560.1

Nucleotides
1. Sulfate adenylyltransferase (SADT), EC 2.7.7.4
   ATP + H+ + Sulfate -> Adenosine 5'-phosphosulfate + Diphosphate  (cytosol)
   Genes: WP_083144242.1 and WP_083144243.1

Cofactor Metabolism
1. SHCHCS
   Isochorismate + Succinic semialdehyde -> 2-Succinyl-6-hydroxy-2,4-cyclohexadiene-1-carboxylate + Pyruvate  (cytosol)
   Genes: WP_083144777.1
2. SHCHF2
   Fe2+ + Sirohydrochlorin 2 -> 2 H+ + Siroheme  (cytosol)
   Genes: WP_083145719.1

Oxidoreduction of electron transfer metabolites
1. Succinyl-coA reductase (NADPH) (SSCOARy), EC 1.2.1.76
   H+ + NADPH + Succinyl-CoA <-> CoA + NADP+ + Succinic semialdehyde  (cytosol)
   Genes: WP_083146126.1

Lipopolysaccharide biosynthesis
1. DTDP-4-dehydrorhamnose reductase (TDPDRRr), EC 1.1.1.133
   DTDP-L-rhamnose + NADP+ <-> DTDP-4-dehydro-6-deoxy-L-mannose + H+ + NADPH  (cytosol)
   Genes: WP_083143874.1

Cofactor and Prosthetic Group Metabolism
1. Hydrogen peroxide reductase (thioredoxin) (THIORDXi), EC 1.11.1.16
   Hydrogen peroxide + Reduced thioredoxin -> 2 H2O + Oxidized thioredoxin  (cytosol)
   Genes: WP_083141836.1 or (WP_083142661.1 and WP_083143973.1) or (WP_083143368.1 and WP_083143973.1)

Tryptophan metabolism
1. Tryptophan transaminase (TRPTA), EC 2.6.1.27
   2-Oxoglutarate + L-Tryptophan <-> L-Glutamate + Indolepyruvate  (cytosol)
   Genes: WP_083141492.1 or WP_083146678.1

UREA CYCLE
1. Urease (UREA), EC 3.5.1.5
   2 H+ + H2O + Urea -> CO2 + 2 Ammonium  (cytosol)
   Genes: WP_083143818.1 and WP_083143819.1 and WP_083143820.1

Aromatic Compounds Degradation, Toluene Pathway
1. Toluene monooxygenase  pWW0 (XMO), EC 1.14.13, 1.14.13.
   H+ + NADH + O2 + Toluene -> H2O + NAD+ + Benzyl alcohol  (cytosol)
   Genes: WP_083142293.1 and WP_083143804.1

Xylan Metabolism
1. Exo-xylosidase (XYLOS2)
   2 H2O + Xylotriose <-> 3 D-Xylose  (cytosol)
   Genes: WP_083141484.1
2. Exo-xylosidase (XYLOS3)
   H2O + Xylobiose <-> 2 D-Xylose  (cytosol)
   Genes: WP_083141484.1